# Monobactam biosynthesis - Corynebacterium riegelii
KEGG pathway crie00261
Organism: Corynebacterium riegelii (Prokaryotes > Bacteria > Actinomycetota > Corynebacterium)
The steps and any description are KEGG's general ones. This genome's genes are matched to them by orthology.
Only part of this genome's gene assignments is listed here.
Class: Metabolism > Biosynthesis of other secondary metabolites

[Reactions]
  L-Aspartate => 4-Phospho-L-aspartate. ATP + L-Aspartate <=> ADP + 4-Phospho-L-aspartate (R00480, EC 2.7.2.4). Catalysed by aspartate kinase: AK829_09195.
  Sulfate => Adenylyl sulfate. ATP + Sulfate <=> Diphosphate + Adenylyl sulfate (R00529, EC 2.7.7.4). Catalysed by sulfate adenylyltransferase subunit 1: AK829_11145; sulfate adenylyltransferase subunit 2: AK829_11140.
  Pyruvate + L-Aspartate 4-semialdehyde => (2S,4S)-4-Hydroxy-2,3,4,5-tetrahydrodipicolinate. L-Aspartate 4-semialdehyde + Pyruvate <=> (2S,4S)-4-Hydroxy-2,3,4,5-tetrahydrodipicolinate + H2O (R10147, EC 4.3.3.7). Catalysed by 4-hydroxy-tetrahydrodipicolinate synthase: AK829_02300.
  (2S,4S)-4-Hydroxy-2,3,4,5-tetrahydrodipicolinate => 2,3,4,5-Tetrahydrodipicolinate. 2,3,4,5-Tetrahydrodipicolinate + NAD+ + H2O <=> (2S,4S)-4-Hydroxy-2,3,4,5-tetrahydrodipicolinate + NADH + H+ (R04198, EC 1.17.1.8). Catalysed by 4-hydroxy-tetrahydrodipicolinate reductase: AK829_02290.
  (2S,4S)-4-Hydroxy-2,3,4,5-tetrahydrodipicolinate => 2,3,4,5-Tetrahydrodipicolinate. 2,3,4,5-Tetrahydrodipicolinate + NADP+ + H2O <=> (2S,4S)-4-Hydroxy-2,3,4,5-tetrahydrodipicolinate + NADPH + H+ (R04199, EC 1.17.1.8). Catalysed by 4-hydroxy-tetrahydrodipicolinate reductase: AK829_02290.

[Other genes on the map]
  AK829_09190: aspartate-semialdehyde dehydrogenase [K00133; EC 1.2.1.11]
